Pathway: Acarbose and validamycin biosynthesis - Hydrogenophaga pseudoflava
KEGG pathway hpse00525
Organism: Hydrogenophaga pseudoflava (Prokaryotes > Bacteria > Betaproteobacteria > Hydrogenophaga)
The steps and any description are KEGG's general ones. This genome's genes are matched to them by orthology.
Class: Metabolism > Biosynthesis of other secondary metabolites

Reactions
D-Glucose 1-phosphate => dTDP-glucose. dTTP + D-Glucose 1-phosphate <=> Diphosphate + dTDP-glucose (R02328, EC 2.7.7.24). Catalysed by glucose-1-phosphate thymidylyltransferase: rmlA1 (HPF_17845).
dTDP-glucose => dTDP-4-oxo-6-deoxy-D-glucose. dTDP-glucose <=> dTDP-4-oxo-6-deoxy-D-glucose + H2O (R06513, EC 4.2.1.46). Catalysed by dTDP-glucose 4,6-dehydratase: rfbB (HPF_17835).
